Pentose and glucuronate interconversions - Salvia splendens (scarlet sage)
KEGG pathway sspl00040
Organism: Salvia splendens (scarlet sage) (Eukaryotes > Plants > Eudicots > Mint family)
The steps and any description are KEGG's general ones. This genome's genes are matched to them by orthology.
Class: Metabolism > Carbohydrate metabolism

Pectin degradation (module M00081, complete in this genome):
(1) Pectin => Pectate. Pectin + n H2O <=> n Methanol + Pectate (R02362, EC 3.1.1.11). Catalysed by pectinesterase: 121740946, 121743169, 121743656, 121745719, 121746632, 121746689, 121747050, 121748871, 121750364, 121750527, 121750655, 121751108, 121752425, 121756362, 121757523, 121757530, 121759058, 121760785, 121764918, 121764927, 121767782, 121768449, 121769105, 121770113, 121770247, 121770453, 121770753, 121771077, 121771111, 121771273, 121771908, 121772104, 121772571, 121772599, 121772633, 121774399, 121776523, 121778400, 121778401, 121781770, 121782474, 121783892, 121784360, 121784494, 121785299, 121785301, 121786532, 121786811, 121787049, 121787839, 121789404, 121790156, 121791597, 121793979, 121794133, 121796894, 121797713, 121798834, 121799552, 121799601, 121800218, 121800580, 121800996, 121800998, 121800999, 121801000, 121801002, 121801128, 121803943, 121804002, 121804006, 121804152, 121804563, 121804851, 121806343, 121809265, 121810494, 121810495.
(2) Pectate => Digalacturonate. Pectate + H2O <=> Digalacturonate + Pectate (R02360, EC 3.2.1.15). Catalysed by polygalacturonase: 121741214, 121745802, 121748437, 121749275, 121752163, 121752502, 121752851, 121754068, 121754626, 121758154, 121760829, 121764409, 121764410, 121768003, 121771080, 121776821, 121778972, 121782697, 121793839, 121796608, 121796609, 121798508, 121799440, 121802682, 121803140, 121804269, 121807348, 121809178, 121810458.
(3) Digalacturonate => D-Galacturonate. Digalacturonate + H2O <=> 2 D-Galacturonate (R07413, EC 3.2.1.67). Catalysed by galacturan 1,4-alpha-galacturonidase: 121741468, 121741936, 121744056, 121745377, 121746116, 121746127, 121747591, 121749064, 121751394, 121751737, 121752557, 121755077, 121758261, 121758284, 121758288, 121758374, 121758695, 121758696, 121760377, 121760378, 121764051, 121764052, 121764054, 121764972, 121764978, 121767783, 121774958, 121776959, 121790453, 121791096, 121791098, 121794037, 121801107, 121803775, 121810813.

UDP-GlcA biosynthesis, myo-inositol => GlcA => UDP-GlcA (module M00994, complete in this genome):
(1) myo-Inositol => D-Glucuronate. myo-Inositol + Oxygen <=> D-Glucuronate + H2O (R01184, EC 1.13.99.1). Catalysed by inositol oxygenase: 121748886, 121749437, 121753178, 121766550, 121790148, 121792363.
(2) D-Glucuronate <=> D-Glucuronate 1-phosphate. ATP + D-Glucuronate <=> ADP + D-Glucuronate 1-phosphate (R01476, EC 2.7.1.43). Catalysed by glucuronokinase: 121749043, 121750932.
(3) D-Glucuronate 1-phosphate <=> UDP-glucuronate. UTP + D-Glucuronate 1-phosphate <=> Diphosphate + UDP-glucuronate (R01381, EC 2.7.7.64). Catalysed by UDP-sugar pyrophosphorylase: 121783004, 121785967, 121810605.

Further reactions:
UDP-glucose <=> UDP-glucuronate. UDP-glucose + H2O + 2 NAD+ <=> UDP-glucuronate + 2 NADH + 2 H+ (R00286, EC 1.1.1.22). Catalysed by UDPglucose 6-dehydrogenase: 121741842, 121745188, 121754923, 121762563, 121765233, 121768604, 121771699, 121787613.
D-Glucuronate <=> L-Gulonate. L-Gulonate + NADP+ <=> D-Glucuronate + NADPH + H+ (R01481, EC 1.1.1.2). Catalysed by alcohol dehydrogenase (NADP+): 121761172, 121761186, 121764871, 121792117, 121796850.
Xylitol <=> D-Xylulose. Xylitol + NAD+ <=> D-Xylulose + NADH + H+ (R01896, EC 1.1.1.14). Catalysed by L-iditol 2-dehydrogenase: 121748233, 121752376.
D-Xylulose <=> D-Xylulose 5-phosphate. ATP + D-Xylulose <=> ADP + D-Xylulose 5-phosphate (R01639, EC 2.7.1.17). Catalysed by xylulokinase: 121762344, 121763671, 121763996.
D-Glucose 1-phosphate => UDP-glucose. UTP + D-Glucose 1-phosphate <=> Diphosphate + UDP-glucose (R00289, EC 2.7.7.64, 2.7.7.9). Catalysed by UTP--glucose-1-phosphate uridylyltransferase: 121765520, 121775571, 121777725, 121783173, 121785933; UDP-sugar pyrophosphorylase: 121783004, 121785967, 121810605.
D-Xylose <=> D-Xylulose (R01432, EC 5.3.1.5). Catalysed by xylose isomerase: 121748283, 121750131.
Pectate => D-Galacturonate. Pectate + H2O <=> D-Galacturonate + Pectate (R01982, EC 3.2.1.15, 3.2.1.67). Catalysed by polygalacturonase: 121741214, 121745802, 121748437, 121749275, 121752163, 121752502, 121752851, 121754068, 121754626, 121758154, 121760829, 121764409, 121764410, 121768003, 121771080, 121776821, 121778972, 121782697, 121793839, 121796608, 121796609, 121798508, 121799440, 121802682, 121803140, 121804269, 121807348, 121809178, 121810458; galacturan 1,4-alpha-galacturonidase: 121741468, 121741936, 121744056, 121745377, 121746116, 121746127, 121747591, 121749064, 121751394, 121751737, 121752557, 121755077, 121758261, 121758284, 121758288, 121758374, 121758695, 121758696, 121760377, 121760378, 121764051, 121764052, 121764054, 121764972, 121764978, 121767783, 121774958, 121776959, 121790453, 121791096, 121791098, 121794037, 121801107, 121803775, 121810813.
Pectate => 4-(4-Deoxy-alpha-D-gluc-4-enuronosyl)-D-galacturonate. Pectate <=> 4-(4-Deoxy-alpha-D-gluc-4-enuronosyl)-D-galacturonate + Pectate (R02361, EC 4.2.2.2). Catalysed by pectate lyase: 121746639, 121747463, 121750920, 121751279, 121753974, 121759518, 121760042, 121760434, 121763407, 121765287, 121765897, 121766606, 121767814, 121767992, 121771065, 121772533, 121772603, 121775224, 121777436, 121779640, 121782220, 121783493, 121783835, 121786267, 121789692, 121791980, 121792205, 121792678, 121794518, 121794805, 121796016, 121798164, 121798670, 121798755, 121798979, 121799721, 121802430, 121802621, 121802685, 121807176, 121807303, 121808512.
D-Ribulose 5-phosphate <=> D-Xylulose 5-phosphate (R01529, EC 5.1.3.1). Catalysed by ribulose-phosphate 3-epimerase: 121749552, 121762442, 121765961, 121767564, 121802521.
D-Ribulose <=> D-Ribulose 5-phosphate. ATP + D-Ribulose <=> ADP + D-Ribulose 5-phosphate (R01526, EC 2.7.1.47). Catalysed by D-ribulokinase: 121795763; D-ribulokinase: XK-1 (121807704).

Modules complete in this genome:
Pectin degradation (M00081)
UDP-GlcA biosynthesis, myo-inositol => GlcA => UDP-GlcA (M00994)
